Organism: Reinekea thalattae. Proteins placed by automatic annotation (unreviewed entries).

Sub-pathway: cob(II)yrinate a,c-diamide from sirohydrochlorin (anaerobic route)
Step 6 of 10: cobalt-precorrin-5B (C(1))-methyltransferase (EC 2.1.1.195). Genes: cbiD (FME95_03600, A0A5C8Z9V4)
  Co-precorrin-5B + S-adenosyl-L-methionine = Co-precorrin-6A + S-adenosyl-L-homocysteine [RHEA:26285]

Sub-pathway: adenosylcobalamin from cob(II)yrinate a,c-diamide
Step 2 of 7: corrinoid adenosyltransferase (EC 2.5.1.17). Genes: cobO (FME95_03610, A0A5C8Z8R0)
  2 cob(II)yrinate a,c diamide + reduced [electron-transfer flavoprotein] + 2 ATP = 2 adenosylcob(III)yrinate a,c-diamide + 2 triphosphate + oxidized [electron-transfer flavoprotein] + 3 H(+) [RHEA:11528]
  2 cob(II)alamin + reduced [electron-transfer flavoprotein] + 2 ATP = 2 adenosylcob(III)alamin + 2 triphosphate + oxidized [electron-transfer flavoprotein] + 3 H(+) [RHEA:28671]
Step 2 of 7: corrinoid adenosyltransferase (EC 2.5.1.17). Genes: FME95_01420 (A0A5C8Z8T3)
  2 cob(II)alamin + reduced [electron-transfer flavoprotein] + 2 ATP = 2 adenosylcob(III)alamin + 2 triphosphate + oxidized [electron-transfer flavoprotein] + 3 H(+) [RHEA:28671]
  2 cob(II)yrinate a,c diamide + reduced [electron-transfer flavoprotein] + 2 ATP = 2 adenosylcob(III)yrinate a,c-diamide + 2 triphosphate + oxidized [electron-transfer flavoprotein] + 3 H(+) [RHEA:11528]
Step 5 of 7: adenosylcobinamide-phosphate guanylyltransferase (EC 2.7.7.62); adenosylcobinamide kinase (EC 2.7.1.156). Genes: cobU (FME95_11885, A0A5C8Z4I8)
  adenosylcob(III)inamide phosphate + GTP + H(+) = adenosylcob(III)inamide-GDP + diphosphate [RHEA:22712]
  adenosylcob(III)inamide + GTP = adenosylcob(III)inamide phosphate + GDP + H(+) [RHEA:15765]
  adenosylcob(III)inamide + ATP = adenosylcob(III)inamide phosphate + ADP + H(+) [RHEA:15769]
Step 7 of 7: adenosylcobinamide-GDP ribazoletransferase (EC 2.7.8.26). Genes: cobS (FME95_11875, A0A5C8Z5C4)
  alpha-ribazole 5'-phosphate + adenosylcob(III)inamide-GDP = adenosylcob(III)alamin 5'-phosphate + GMP + H(+) [RHEA:23560]
  alpha-ribazole + adenosylcob(III)inamide-GDP = adenosylcob(III)alamin + GMP + H(+) [RHEA:16049]

Sub-pathway: precorrin-2 from uroporphyrinogen III
Step 1 of 1: uroporphyrinogen-III C-methyltransferase (EC 2.1.1.107); precorrin-2 dehydrogenase (EC 1.3.1.76); sirohydrochlorin ferrochelatase (EC 4.99.1.4). Genes: cobA (FME95_02525, A0A5C8Z5S2)
  uroporphyrinogen III + 2 S-adenosyl-L-methionine = precorrin-2 + 2 S-adenosyl-L-homocysteine + H(+) [RHEA:32459]
  precorrin-2 + NAD(+) = sirohydrochlorin + NADH + 2 H(+) [RHEA:15613]
  siroheme + 2 H(+) = sirohydrochlorin + Fe(2+) [RHEA:24360]

Not placed at a step:
Other members. Genes: FME95_03595 (A0A5C8Z6C7), cobD (FME95_03525, A0A5C8Z6S5), cobI (FME95_03580, A0A5C8Z6T3), FME95_03590 (A0A5C8Z8J1), cobM (FME95_03565, A0A5C8Z8P4), cbiE (FME95_03585, A0A5C8Z8T1), cobJ (FME95_03570, A0A5C8ZA08), cobQ (FME95_03530, A0A5C8ZCD1)

Pathway: adenosylcobalamin biosynthesis (cofactor biosynthesis) in Reinekea thalattae.
